Selenocompound metabolism - Acinetobacter towneri
KEGG pathway atg00450
Organism: Acinetobacter towneri (Prokaryotes > Bacteria > other Gammaproteobacteria > Acinetobacter)
Projected from a reference pathway through KEGG orthologs, so not all of it need apply to this organism.
Class: Metabolism > Metabolism of other amino acids

Reactions:
Selenate => Adenylyl selenate. ATP + Selenate <=> Diphosphate + Adenylyl selenate (R04929, EC 2.7.7.4). Catalysed by sulfate adenylyltransferase subunit 1: cysN (J4G44_06320); sulfate adenylyltransferase subunit 2: cysD (J4G44_06315).
L-Selenocystathionine => Selenohomocysteine. L-Selenocystathionine + H2O <=> Selenohomocysteine + Ammonia + Pyruvate (R04941, EC 4.4.1.13). Catalysed by cysteine-S-conjugate beta-lyase: J4G44_00985.
Selenohomocysteine => L-Selenomethionine. Selenohomocysteine + 5-Methyltetrahydropteroyltri-L-glutamate <=> L-Selenomethionine + Tetrahydropteroyltri-L-glutamate (R09365, EC 2.1.1.13, 2.1.1.14). Catalysed by 5-methyltetrahydrofolate--homocysteine methyltransferase: metH (J4G44_06185); 5-methyltetrahydropteroyltriglutamate--homocysteine methyltransferase: J4G44_11040.
L-Selenomethionine => Selenomethionyl-tRNA(Met). ATP + L-Selenomethionine + tRNA(Met) <=> AMP + Diphosphate + Selenomethionyl-tRNA(Met) (R04773, EC 6.1.1.10). Catalysed by methionyl-tRNA synthetase: metG (J4G44_11540).
Selenite => Hydrogen selenide. Hydrogen selenide + 3 NADP+ + 3 H2O <=> Selenite + 3 NADPH + 5 H+ (R03596, EC 1.8.1.9). Catalysed by thioredoxin reductase (NADPH): trxB (J4G44_12060).
Methylselenic acid => Methaneselenol. 2 NADPH + 2 H+ + Methylselenic acid <=> 2 NADP+ + 2 H2O + Methaneselenol (R09372, EC 1.8.1.9). Catalysed by thioredoxin reductase (NADPH): trxB.
